One carbon pool by folate in Henningerozyma blattae
Subsystem of Tetrapisispora_blattae (Yeast-Species-GEMs, models), a genome-scale metabolic model of Henningerozyma blattae. It holds 26 reactions and 20 genes.

reaction | equation | compartment | EC | gene rule | PMID
5-formethyltetrahydrofolate cyclo-ligase | 5-formyltetrahydrofolic acid + ATP → 5,10-methenyl-THF + ADP + phosphate | cytoplasm | 6.3.3.2 | FAU1 [I2GXJ7_TETBL] | -
methenyltetrahydrofolate cyclohydrolase | 5,10-methenyl-THF + H2O ⇌ 10-formyl-THF + H+ | cytoplasm | 1.5.1.5, 3.5.4.9, 6.3.4.3 | ADE3 [YGR204W] | -
formate-tetrahydrofolate ligase | ATP + formate + THF ⇌ 10-formyl-THF + ADP + phosphate | cytoplasm | 1.5.1.5, 3.5.4.9, 6.3.4.3 | ADE3 [YGR204W] | -
glycinamide ribotide transformylase | 10-formyl-THF + 5-phospho-ribosyl-glycineamide → 5'-phosphoribosyl-N-formylglycineamide + H+ + THF | cytoplasm | 2.1.2.2 | ADE8 [I2H2T0_TETBL] | -
glycine hydroxymethyltransferase | L-serine + THF ⇌ 5,10-methylenetetrahydrofolate + H2O + L-glycine | cytoplasm | 2.1.2.1 | SHM2 [YLR058C] | -
5,10-methylenetetrahydrofolate reductase (NADPH) | 5,10-methylenetetrahydrofolate + 2 H+ + NADPH → 5-methyltetrahydrofolate + NADP(+) | cytoplasm | 1.5.1.20 | MET13 [I2H5Z0_TETBL] or MET12 [I2H327_TETBL] | -
methylenetetrahydrofolate dehydrogenase (NADP) | 5,10-methylenetetrahydrofolate + NADP(+) ⇌ 5,10-methenyl-THF + NADPH | cytoplasm | 1.5.1.5, 3.5.4.9, 6.3.4.3 | ADE3 [YGR204W] | -
methylenetetrahydrofolate dehydrogenase (NAD) | 5,10-methylenetetrahydrofolate + NAD → 5,10-methenyl-THF + NADH | cytoplasm | 1.5.1.15 | MTD1 [I2GX63_TETBL] | -
thymidylate synthase | 5,10-methylenetetrahydrofolate + dUMP → dihydrofolic acid + dTMP | cytoplasm | 2.1.1.45 | CDC21 [I2H445_TETBL] | -
dihydrofolate reductase | dihydrofolic acid + H+ + NADPH → NADP(+) + THF | cytoplasm | 1.5.1.3 | DFR1 [I2GYN0_TETBL] | -
phosphoribosylaminoimidazolecarboxamide formyltransferase | 10-formyl-THF + AICAR ⇌ phosphoribosyl-formamido-carboxamide + THF | cytoplasm | 2.1.2.3, 3.5.4.10 | ADE16 [YLR028C] or ADE17 [I2H046_TETBL] | -
inosine monophosphate cyclohydrolase | phosphoribosyl-formamido-carboxamide ⇌ H2O + IMP | cytoplasm | 2.1.2.3, 3.5.4.10 | ADE16 [YLR028C] or ADE17 [I2H046_TETBL] | -
dihydrofolate reductase | dihydrofolic acid + H+ + NADPH → NADP(+) + THF | mitochondrion | 1.5.1.3 | DFR1 [I2GYN0_TETBL] | -
methylenetetrahydrofolate dehydrogenase (NADP) | 5,10-methylenetetrahydrofolate + NADP(+) ⇌ 5,10-methenyl-THF + NADPH | mitochondrion | 1.5.1.5, 3.5.4.9, 6.3.4.3 | MIS1 [I2H922_TETBL] | -
methenyltetrahydrifikate cyclohydrolase | 5,10-methenyl-THF + H2O ⇌ 10-formyl-THF + H+ | mitochondrion | 1.5.1.5, 3.5.4.9, 6.3.4.3 | MIS1 [I2H922_TETBL] | -
formate-tetrahydrofolate ligase | ATP + formate + THF ⇌ 10-formyl-THF + ADP + phosphate | mitochondrion | 1.5.1.5, 3.5.4.9, 6.3.4.3 | MIS1 [I2H922_TETBL] | -
methionyl-tRNA formyltransferase | 10-formyl-THF + Met-tRNA(Met) → fMet-tRNA(fMet) + H+ + THF | mitochondrion | 2.1.2.9 | FMT1 [I2H1G6_TETBL] | -
glycine cleavage system | L-glycine + NAD + THF → 5,10-methylenetetrahydrofolate + ammonium + CO2 + NADH | mitochondrion | 1.4.4.2, 1.8.1.4, 2.1.2.10 | GCV3 [I2H426_TETBL] and GCV1 [I2H784_TETBL] and LPD1 [I2H308_TETBL] and GCV2 [I2H6V4_TETBL] | -
glycine hydroxymethyltransferase | L-serine + THF ⇌ 5,10-methylenetetrahydrofolate + H2O + L-glycine | mitochondrion | 2.1.2.1 | SHM1 [I2H674_TETBL] | -
glycine-cleavage complex (lipoamide) | H+ + L-glycine + lipoamide → CO2 + S(8)-aminomethyldihydrolipoamide | mitochondrion | 1.4.4.2, 1.8.1.4, 2.1.2.10 | GCV3 [I2H426_TETBL] and GCV1 [I2H784_TETBL] and LPD1 [I2H308_TETBL] and GCV2 [I2H6V4_TETBL] | -
glycine-cleavage system (lipoamide) | S(8)-aminomethyldihydrolipoamide + THF → 5,10-methylenetetrahydrofolate + ammonium + dihydrolipoamide | mitochondrion | 1.4.4.2, 1.8.1.4, 2.1.2.10 | GCV3 [I2H426_TETBL] and GCV1 [I2H784_TETBL] and LPD1 [I2H308_TETBL] and GCV2 [I2H6V4_TETBL] | -
glycine-cleavage complex (lipoamide) | dihydrolipoamide + NAD → H+ + lipoamide + NADH | mitochondrion | 1.2.4.2, 1.4.4.2, 1.8.1.4, 2.1.2.10, 2.3.1.61 | (GCV3 [I2H426_TETBL] and GCV1 [I2H784_TETBL] and LPD1 [I2H308_TETBL] and GCV2 [I2H6V4_TETBL]) or (KGD2 [I2H7R0_TETBL] and LPD1 [I2H308_TETBL] and KGD1 [I2H4X9_TETBL]) | -
glycine-cleavage complex (lipoylprotein) | H+ + L-glycine + lipoylprotein → CO2 + S(8)-aminomethyldihydrolipoylprotein | mitochondrion | 1.4.4.2, 1.8.1.4, 2.1.2.10 | GCV3 [I2H426_TETBL] and GCV1 [I2H784_TETBL] and LPD1 [I2H308_TETBL] and GCV2 [I2H6V4_TETBL] | -
glycine-cleavage complex (lipoylprotein) | S(8)-aminomethyldihydrolipoylprotein + THF → 5,10-methylenetetrahydrofolate + ammonium + dihydrolipoylprotein | mitochondrion | 1.4.4.2, 1.8.1.4, 2.1.2.10 | GCV3 [I2H426_TETBL] and GCV1 [I2H784_TETBL] and LPD1 [I2H308_TETBL] and GCV2 [I2H6V4_TETBL] | -
glycine-cleavage complex (lipoylprotein) | dihydrolipoylprotein + NAD → H+ + lipoylprotein + NADH | mitochondrion | 1.4.4.2, 1.8.1.4, 2.1.2.10 | GCV3 [I2H426_TETBL] and GCV1 [I2H784_TETBL] and LPD1 [I2H308_TETBL] and GCV2 [I2H6V4_TETBL] | -
tetrahydrofolate aminomethyltransferase | 5,10-methenyl-THF + H2O → 5-formyltetrahydrofolic acid + H+ | mitochondrion | 1.4.4.2, 1.8.1.4, 2.1.2.10 | GCV3 [I2H426_TETBL] and GCV1 [I2H784_TETBL] and LPD1 [I2H308_TETBL] and GCV2 [I2H6V4_TETBL] | -

Genes: MET13, MET12, FAU1, DFR1, ADE3, MIS1, ADE8, GCV3, GCV1, LPD1, GCV2, SHM2, SHM1, KGD2, KGD1, ADE16, ADE17, FMT1, MTD1, CDC21